L-proline degradation into L-glutamate in Parapedobacter koreensis

Class: Amino-acid degradation. Proteins placed by automatic annotation (unreviewed entries).

Sub-pathway: L-glutamate from L-proline
Step 2 of 2: L-glutamate gamma-semialdehyde dehydrogenase (EC 1.2.1.88). Genes: SAMN05421740_107199 (A0A1H7RNH3)
  L-glutamate 5-semialdehyde + NAD(+) + H2O = L-glutamate + NADH + 2 H(+) [RHEA:30235]
